Carbohydrates and related molecules in Micromonospora yangpuensis DSM 45577
Subsystem of EMBL GEMs Micromonospora yangpuensis DSM 45577, a genome-scale metabolic model of Micromonospora yangpuensis DSM 45577. It holds 11 reactions and 6 genes.
The model file names no subsystems; reactions are grouped by the subsystem or pathway that their identifiers have in BiGG, VMH, KEGG or MetaCyc, so a group may be only a fragment of its pathway.

- Starch -> Dextrin in the extracellular space. Alpha amylase (EC 3.2.1.1), encoded by WP_091441898.1.
- H2O + NAD+ + Propanal -> 2 H+ + NADH + Propionate (n-C3:0) in the cytosol. Aldehyde dehydrogenase  propanal  NAD, encoded by WP_091445958.1.
- H2O + NAD+ + Aminoacetaldehyde -> Glycine + H+ + NADH in the cytosol. Aldehyde dehydrogenase  aminoacetaldehyde  NAD, encoded by WP_091445958.1.
- H2O + NAD+ + Hexanal -> 2 H+ + Hexanoate (n-C6:0) + NADH in the cytosol. Aldehyde dehydrogenase  hexanal  NAD (EC 1.2.1.3, 1.2.1.36, 1.2.1.48), encoded by WP_091445958.1.
- L-Arabinose + H+ + NADPH <-> NADP+ + L Arabinitol in the cytosol. Arabinose reductase (EC 1.1.1.2, 1.1.1.21), encoded by WP_091435043.1.
- 2 Glyoxylate + H+ -> CO2 + 2 Hydroxy 3 oxopropanoate in the cytosol. Glyoxalate carboligase (EC 4.1.1.47), encoded by WP_091440360.1.
- (R)-Glycerate + NAD+ <-> H+ + NADH + 2 Hydroxy 3 oxopropanoate in the cytosol. 2 hydroxy 3 oxopropionate reductase  NAD (EC 1.1.1, 1.1.1.60), no gene assigned.
- ATP + D Gluconate -> 6-Phospho-D-gluconate + ADP + H+ in the cytosol. Gluconokinase (EC 2.7.1.12), encoded by WP_091435008.1.
- ATP + 2-Inosose -> ADP + Dihydroxyacetone phosphate + 2 H+ + Malonate semialdehyde in the cytosol. Inositol catabolic reactions  lumped, no gene assigned.
- 3 H2O + Alpha L Arabinan -> 3 L-Arabinose in the extracellular space. Alpha N arabinofuranosidase, encoded by WP_091444344.1.
- Beta D glucose 6 phosphate <-> Beta D Glucose 1 phosphate in the cytosol. B phosphoglucomutase (EC 5.4.2.6), no gene assigned.

Genes: WP_091441898.1, WP_091445958.1, WP_091435043.1, WP_091440360.1, WP_091435008.1, WP_091444344.1